Cell wall organisation > hemicellulose > heteromannan > modification and degradation
Tarenaya hassleriana, MapMan bin assignment (PLAZA 5.0)

Identifier: 21.2.3.2
Parent bin: Cell wall organisation > hemicellulose > heteromannan
Child terms with annotated genes: Cell wall organisation > hemicellulose > heteromannan > modification and degradation > mannan O-acetyltransferase (MOAT) (4); Cell wall organisation > hemicellulose > heteromannan > modification and degradation > endo-beta-1,4-mannanase (5)

Cell wall organisation > hemicellulose > heteromannan > modification and degradation > mannan O-acetyltransferase (MOAT) (4):
- THA.LOC104814954
- THA.LOC104806432
- THA.LOC104825870
- THA.LOC104817048

Cell wall organisation > hemicellulose > heteromannan > modification and degradation > endo-beta-1,4-mannanase (5):
THA.LOC104801334, THA.LOC104816158, THA.LOC104804062, THA.LOC104821301, THA.LOC104814504
